Target: A6JET1
Organism: Rattus norvegicus (translated from human by orthology)
Identifier: A6JET1

Regulation collected from pathway and interaction resources:
- Binding partners, no direction known: A6JET3 [HuRI, IntAct; PMID 25416956, 32296183]; Atf7ip [HPRD, SPIKE; PMID 15231748]; Skil [HPRD, SPIKE; PMID 15231748]